A KEGG organism pathway
Organism: Neisseria flavescens (Prokaryotes > Bacteria > Betaproteobacteria > Neisseria)
Derived from the reference map by orthology, which does not show that the pathway is active here.

Reaction sequence 1:
1) Pyruvate + Thiamin diphosphate => 2-(alpha-Hydroxyethyl)thiamine diphosphate. Pyruvate + Thiamin diphosphate <=> 2-(alpha-Hydroxyethyl)thiamine diphosphate + CO2 (R00014, EC 1.2.4.1). Catalysed by pyruvate dehydrogenase E1 component: aceE (FAH67_04345).
2) 2-(alpha-Hydroxyethyl)thiamine diphosphate + Enzyme N6-(lipoyl)lysine <=> [Dihydrolipoyllysine-residue acetyltransferase] S-acetyldihydrolipoyllysine + Thiamin diphosphate (R03270, EC 1.2.4.1). Catalysed by pyruvate dehydrogenase E1 component: aceE.
3) [Dihydrolipoyllysine-residue acetyltransferase] S-acetyldihydrolipoyllysine => Acetyl-CoA + Enzyme N6-(dihydrolipoyl)lysine. Acetyl-CoA + Enzyme N6-(dihydrolipoyl)lysine <=> CoA + [Dihydrolipoyllysine-residue acetyltransferase] S-acetyldihydrolipoyllysine (R02569, EC 2.3.1.12). Catalysed by pyruvate dehydrogenase E2 component (dihydrolipoyllysine-residue acetyltransferase): aceF (FAH67_04350).
  Alternative to steps 1-3: Pyruvate => Acetyl-CoA. Pyruvate + CoA + NAD+ <=> Acetyl-CoA + CO2 + NADH + H+ (R00209, EC 1.2.1.104). Catalysed by pyruvate dehydrogenase E1 component: aceE; dihydrolipoyl dehydrogenase: FAH67_05435, lpdA (FAH67_00995), lpdA (FAH67_04355); pyruvate dehydrogenase E2 component (dihydrolipoyllysine-residue acetyltransferase): aceF.
4) Enzyme N6-(dihydrolipoyl)lysine <=> Enzyme N6-(lipoyl)lysine. Enzyme N6-(dihydrolipoyl)lysine + NAD+ <=> Enzyme N6-(lipoyl)lysine + NADH + H+ (R07618, EC 1.8.1.4). Catalysed by dihydrolipoyl dehydrogenase: FAH67_05435, lpdA.

Reaction sequence 2:
1) Octanoyl-[acp] => [Lipoyl-carrier protein E2]-N6-octanoyl-L-lysine. Octanoyl-[acp] + Lipoyl-carrier protein E2 <=> [Lipoyl-carrier protein E2]-N6-octanoyl-L-lysine + Acyl-carrier protein (R12427, EC 2.3.1.181). Catalysed by lipoyl(octanoyl) transferase: lipB (FAH67_04395).
2) [Lipoyl-carrier protein E2]-N6-octanoyl-L-lysine => Enzyme N6-(dihydrolipoyl)lysine. [Lipoyl-carrier protein E2]-N6-octanoyl-L-lysine + [Fe-S] cluster scaffold protein carrying a [4Fe-4S]2+ cluster + 2 S-Adenosyl-L-methionine + 2 Reduced [2Fe-2S] ferredoxin + 8 H+ <=> Enzyme N6-(dihydrolipoyl)lysine + [Fe-S] cluster scaffold protein + 2 Hydrogen sulfide + 4 Fe2+ + 2 L-Methionine + 2 5'-Deoxyadenosine + 2 Oxidized [2Fe-2S] ferredoxin (R12423, EC 2.8.1.8). Catalysed by lipoyl synthase: lipA (FAH67_04400).
3) From the substrate of step 1: Octanoyl-[acp] => [Glycine cleavage system H]-N6-octanoyl-L-lysine. Octanoyl-[acp] + Glycine cleavage system H <=> [Glycine cleavage system H]-N6-octanoyl-L-lysine + Acyl-carrier protein (R12428, EC 2.3.1.181). Catalysed by lipoyl(octanoyl) transferase: lipB.
4) [Glycine cleavage system H]-N6-octanoyl-L-lysine => Dihydrolipoylprotein. [Glycine cleavage system H]-N6-octanoyl-L-lysine + [Fe-S] cluster scaffold protein carrying a [4Fe-4S]2+ cluster + 2 S-Adenosyl-L-methionine + 2 Reduced [2Fe-2S] ferredoxin + 8 H+ <=> Dihydrolipoylprotein + [Fe-S] cluster scaffold protein + 2 Hydrogen sulfide + 4 Fe2+ + 2 L-Methionine + 2 5'-Deoxyadenosine + 2 Oxidized [2Fe-2S] ferredoxin (R12424, EC 2.8.1.8). Catalysed by lipoyl synthase: lipA.

Reaction sequence 3:
1) Glycine + Lipoylprotein <=> [Protein]-S8-aminomethyldihydrolipoyllysine + CO2 (R03425, EC 1.4.4.2). Catalysed by glycine cleavage system P protein (glycine dehydrogenase): gcvP (FAH67_07615).
2) [Protein]-S8-aminomethyldihydrolipoyllysine + Tetrahydrofolate <=> Dihydrolipoylprotein + 5,10-Methylenetetrahydrofolate + Ammonia (R04125, EC 2.1.2.10). Catalysed by glycine cleavage system T protein (aminomethyltransferase): gcvT (FAH67_07595).
3) Dihydrolipoylprotein <=> Lipoylprotein. Dihydrolipoylprotein + NAD+ <=> Lipoylprotein + NADH + H+ (R03815, EC 1.8.1.4). Catalysed by dihydrolipoyl dehydrogenase: FAH67_05435, lpdA.
4) From the substrate of step 2: Glycine + Tetrahydrofolate => Ammonia + 5,10-Methylenetetrahydrofolate. Glycine + Tetrahydrofolate + NAD+ <=> 5,10-Methylenetetrahydrofolate + Ammonia + CO2 + NADH + H+ (R01221, EC 1.4.1.27). Catalysed by glycine cleavage system P protein (glycine dehydrogenase): gcvP; dihydrolipoyl dehydrogenase: FAH67_05435, lpdA; glycine cleavage system T protein (aminomethyltransferase): gcvT; glycine cleavage system H protein: gcvH (FAH67_07605).

Further reactions:
  2-Oxoglutarate + Thiamin diphosphate => 3-Carboxy-1-hydroxypropyl-ThPP. 2-Oxoglutarate + Thiamin diphosphate <=> 3-Carboxy-1-hydroxypropyl-ThPP + CO2 (R00621, EC 1.2.4.2). Catalysed by 2-oxoglutarate dehydrogenase E1 component: FAH67_00980.
  3-Carboxy-1-hydroxypropyl-ThPP + Enzyme N6-(lipoyl)lysine <=> [Dihydrolipoyllysine-residue succinyltransferase] S-succinyldihydrolipoyllysine + Thiamin diphosphate (R03316, EC 1.2.4.2). Catalysed by 2-oxoglutarate dehydrogenase E1 component: FAH67_00980.
  [Dihydrolipoyllysine-residue succinyltransferase] S-glutaryldihydrolipoyllysine => Enzyme N6-(dihydrolipoyl)lysine + Glutaryl-CoA. Glutaryl-CoA + Enzyme N6-(dihydrolipoyl)lysine <=> CoA + [Dihydrolipoyllysine-residue succinyltransferase] S-glutaryldihydrolipoyllysine (R02571, EC 2.3.1.61). Catalysed by 2-oxoglutarate dehydrogenase E2 component (dihydrolipoamide succinyltransferase): odhB (FAH67_00985).
  [Dihydrolipoyllysine-residue succinyltransferase] S-succinyldihydrolipoyllysine => Succinyl-CoA + Enzyme N6-(dihydrolipoyl)lysine. Succinyl-CoA + Enzyme N6-(dihydrolipoyl)lysine <=> CoA + [Dihydrolipoyllysine-residue succinyltransferase] S-succinyldihydrolipoyllysine (R02570, EC 2.3.1.61). Catalysed by 2-oxoglutarate dehydrogenase E2 component (dihydrolipoamide succinyltransferase): odhB.

This pathway is Lipoic acid metabolism - Neisseria flavescens.
KEGG pathway nfv00785
Class: Metabolism > Metabolism of cofactors and vitamins

Modules complete in this genome:
  Glycine cleavage system (M00621)
  Pyruvate oxidation, pyruvate => acetyl-CoA (M00307)
  Lipoic acid biosynthesis, plants and bacteria, octanoyl-ACP => dihydrolipoyl-E2/H (M00881)
